A KEGG organism pathway
Organism: Halomonas beimenensis (Prokaryotes > Bacteria > other Gammaproteobacteria > Halomonas)
Genes are placed on KEGG's reference pathway by orthology. The organism may not use every step.

[Reaction sequence 1]
(1) L-Glutamate => gamma-L-Glutamyl-L-cysteine. ATP + L-Glutamate + L-Cysteine <=> ADP + Orthophosphate + gamma-L-Glutamyl-L-cysteine (R00894, EC 6.3.2.2). Catalysed by glutamate---cysteine ligase: gshA1 (BEI_2833), gshA2 (BEI_3086).
(2) gamma-L-Glutamyl-L-cysteine => Glutathione. ATP + gamma-L-Glutamyl-L-cysteine + Glycine <=> ADP + Orthophosphate + Glutathione (R00497, EC 6.3.2.3). Catalysed by glutathione synthase: gshB (BEI_0035).

[Further reactions]
  5-Oxoproline => L-Glutamate. ATP + 5-Oxoproline + 2 H2O <=> ADP + Orthophosphate + L-Glutamate (R00251, EC 3.5.2.9). Catalysed by 5-oxoprolinase (ATP-hydrolysing) subunit A: BEI_1748; 5-oxoprolinase (ATP-hydrolysing) subunit B: BEI_1749; 5-oxoprolinase (ATP-hydrolysing) subunit C: BEI_1750.
  NADPH + Glutathione disulfide => NADP+ + Glutathione. 2 Glutathione + NADP+ <=> Glutathione disulfide + NADPH + H+ (R00115, EC 1.8.1.7). Catalysed by glutathione reductase (NADPH): BEI_1837.
  Glutathione => Glutathione disulfide. Hydrogen peroxide + 2 Glutathione <=> Glutathione disulfide + 2 H2O (R00274, EC 1.11.1.9). Catalysed by glutathione peroxidase: gpx (BEI_0479).
  Glutathione => Cys-Gly + L-Glutamate. Glutathione + H2O <=> Cys-Gly + L-Glutamate (R00494, EC 3.4.19.13). Catalysed by gamma-glutamyltranspeptidase / glutathione hydrolase: ggt (BEI_0871).
  Cys-Gly => Glycine + L-Cysteine. Cys-Gly + H2O <=> L-Cysteine + Glycine (R00899, EC 3.4.11.1, 3.4.11.2, 3.4.13.-). Catalysed by leucyl aminopeptidase: BEI_0380; aminopeptidase N: pepN (BEI_0818); dipeptidase D: pepD (BEI_0279).
  Glutathione + L-Amino acid => (5-L-Glutamyl)-L-amino acid + Cys-Gly. Glutathione + L-Amino acid <=> Cys-Gly + (5-L-Glutamyl)-L-amino acid (R01262, EC 2.3.2.2). Catalysed by gamma-glutamyltranspeptidase / glutathione hydrolase: ggt.
  RX + Glutathione => R-S-Glutathione. RX + Glutathione <=> Halide + R-S-Glutathione (R03522, EC 2.5.1.18). Catalysed by glutathione S-transferase: BEI_1584, BEI_3476.
  R-S-Glutathione => R-S-Cysteinylglycine + L-Glutamate. R-S-Glutathione + H2O <=> R-S-Cysteinylglycine + L-Glutamate (R03916, EC 2.3.2.2). Catalysed by gamma-glutamyltranspeptidase / glutathione hydrolase: ggt.
  R-S-Cysteinylglycine => S-Substituted L-cysteine + Glycine. R-S-Cysteinylglycine + H2O <=> S-Substituted L-cysteine + Glycine (R04951, EC 3.4.11.1, 3.4.11.2, 3.4.13.-). Catalysed by leucyl aminopeptidase: BEI_0380; aminopeptidase N: pepN; dipeptidase D: pepD.
  Glutathione <=> Cys-Gly + 5-Oxoproline (R11861, EC 4.3.2.7). Catalysed by glutathione-specific gamma-glutamylcyclotransferase: BEI_2687.
  Glutathione => Glutathione disulfide. 2 Glutathione + ROOH <=> Glutathione disulfide + H2O + ROH (R12578, EC 1.11.1.27). Catalysed by glutaredoxin/glutathione-dependent peroxiredoxin: BEI_2655.
  NADP+ => NADPH. Isocitrate + NADP+ <=> 2-Oxoglutarate + CO2 + NADPH + H+ (R00267, EC 1.1.1.42). Catalysed by isocitrate dehydrogenase: BEI_2453, BEI_2688.
  NADP+ => NADPH. beta-D-Glucose 6-phosphate + NADP+ <=> D-Glucono-1,5-lactone 6-phosphate + NADPH + H+ (R02736, EC 1.1.1.363, 1.1.1.49). Catalysed by glucose-6-phosphate 1-dehydrogenase: BEI_2913.
  Putrescine => Spermidine. S-Adenosylmethioninamine + Putrescine <=> 5'-Methylthioadenosine + Spermidine (R01920, EC 2.5.1.16). Catalysed by spermidine synthase: speE (BEI_0061).
  Cadaverine => Aminopropylcadaverine. S-Adenosylmethioninamine + Cadaverine <=> 5'-Methylthioadenosine + Aminopropylcadaverine (R08359, EC 2.5.1.16). Catalysed by spermidine synthase: speE.

Name of this pathway: Glutathione metabolism - Halomonas beimenensis
KEGG pathway hbe00480
Class: Metabolism > Metabolism of other amino acids

[Modules complete in this genome]
  Glutathione biosynthesis, glutamate => glutathione (M00118)
